IMP biosynthesis via salvage pathway in Aspergillus saccharolyticus JOP 1030-1

Class: Purine metabolism. Proteins placed by automatic annotation (unreviewed entries).

Other members. Genes: BP01DRAFT_297926 (A0A318ZBG6)
